Cellular respiration > oxidative phosphorylation > NADH dehydrogenase complex > non-core modules > beta subcomplex > component NDUFB11
Aquilegia oxysepala, MapMan bin assignment (PLAZA 5.0)

Identifier: 2.4.1.4.2.9
Parent bin: Cellular respiration > oxidative phosphorylation > NADH dehydrogenase complex > non-core modules > beta subcomplex

Genes assigned to this bin (1):
- Aqoxy2G00117
